Glycerophospholipid metabolism in Methylotuvimicrobium buryatense

Class: Membrane lipid metabolism. Proteins placed by automatic annotation (unreviewed entries).

Member: glycerol-3-phosphate dehydrogenase [NAD(P)(+)] (EC 1.1.1.94); glycerol-3-phosphate dehydrogenase (NAD(+)) (EC 1.1.1.8). Genes: gpsA (EQU24_02655, A0A4P9UP25)
  sn-glycerol 3-phosphate + NAD(+) = dihydroxyacetone phosphate + NADH + H(+) [RHEA:11092]
  sn-glycerol 3-phosphate + NADP(+) = dihydroxyacetone phosphate + NADPH + H(+) [RHEA:11096]
